Riboflavin/FAD biosynthesis in Acidithiobacillus ferrooxidans ATCC 23270

Genome GCF_000021485.1 (Other_Proteobacteria); 7 of 12 orthologous groups present.

- ribA, GTP cyclohydrolase II (COG0807; EC 3.5.4.25): AFE_RS01415 (WP_012536073.1, 377 aa)
- RibD1, Diaminohydroxyphosphoribosylaminopyrimidine deaminase (COG0117; EC 3.5.4.26): AFE_RS01405 (WP_012606537.1, 366 aa)
- RibD2, 5-amino-6-(5-phosphoribosylamino)uracil reductase (COG1985; EC 1.1.1.193): AFE_RS01405 (WP_012606537.1, 366 aa)
- RibB, 3,4-dihydroxy-2-butanone 4-phosphate synthase (COG0108; EC 4.1.99.12): AFE_RS01415 (WP_012536073.1, 377 aa), AFE_RS09230 (WP_012536895.1, 223 aa)
- RibE, 6,7-dimethyl-8-ribityllumazine synthase (COG0054; EC 2.5.1.78): AFE_RS01420 (WP_009568607.1, 154 aa)
- RibC, Riboflavin synthase (COG0307; EC 2.5.1.9): AFE_RS01410 (WP_009560911.1, 218 aa)
- RibF1, FAD synthase (COG0196; EC 2.7.7.2): AFE_RS02620 (WP_012536204.1, 310 aa)
Not found in this genome: gch3 (COG2429), ArfB (COG1402), RibCA (COG1731), RifK (COG1339), RibL (COG0615)
